Pathway: Tryptophan metabolism - Usitatibacter palustris
KEGG pathway upl00380
Organism: Usitatibacter palustris (Prokaryotes > Bacteria > Betaproteobacteria > Usitatibacter)
Genes are placed on KEGG's reference pathway by orthology. The organism may not use every step.
Class: Metabolism > Amino acid metabolism

[Reactions]
- L-Tryptophan => L-Formylkynurenine. L-Tryptophan + Oxygen <=> L-Formylkynurenine (R00678, EC 1.13.11.11). Catalysed by tryptophan 2,3-dioxygenase: kynA (DSM104440_03482).
- 3-Hydroxyanthranilate => Cinnavalininate. 2 3-Hydroxyanthranilate + 4 Oxygen <=> Cinnavalininate + 2 Superoxide + 2 Hydrogen peroxide + 2 H+ (R02670, EC 1.11.1.6). Catalysed by catalase: katE (DSM104440_01952).
- Indolepyruvate => Indole-3-acetaldehyde. Indolepyruvate <=> Indole-3-acetaldehyde + CO2 (R01974, EC 4.1.1.74). Catalysed by indolepyruvate decarboxylase: ipdC (DSM104440_01061).
- Indole-3-acetaldehyde => Indole-3-acetate. Indole-3-acetaldehyde + NAD+ + H2O <=> Indole-3-acetate + NADH + H+ (R02678, EC 1.2.1.3). Catalysed by aldehyde dehydrogenase (NAD+): betB_2 (DSM104440_02103).
- 2-Oxoadipate => Glutaryl-CoA. 2-Oxoadipate + CoA + NAD+ <=> Glutaryl-CoA + CO2 + NADH + H+ (R01933, EC 1.2.1.-). Catalysed by dihydrolipoyl dehydrogenase: sthA_1 (DSM104440_01364), pdhD (DSM104440_01541), lpd (DSM104440_01717); 2-oxoglutarate dehydrogenase E2 component (dihydrolipoamide succinyltransferase): sucB (DSM104440_01714).
- Glutaryl-CoA => Crotonoyl-CoA. Glutaryl-CoA + Electron-transferring flavoprotein <=> Crotonoyl-CoA + Reduced electron-transferring flavoprotein + CO2 (R02488, EC 1.3.8.6). Catalysed by glutaryl-CoA dehydrogenase: mmgC_3 (DSM104440_01979).
- Crotonoyl-CoA => (S)-3-Hydroxybutanoyl-CoA. (S)-3-Hydroxybutanoyl-CoA <=> Crotonoyl-CoA + H2O (R03026, EC 4.2.1.17). Catalysed by 3-hydroxyacyl-CoA dehydrogenase / enoyl-CoA hydratase / 3-hydroxybutyryl-CoA epimerase: fadJ_2 (DSM104440_00718).
- (S)-3-Hydroxybutanoyl-CoA => Acetoacetyl-CoA. (S)-3-Hydroxybutanoyl-CoA + NAD+ <=> Acetoacetyl-CoA + NADH + H+ (R01975, EC 1.1.1.35). Catalysed by 3-hydroxyacyl-CoA dehydrogenase / enoyl-CoA hydratase / 3-hydroxybutyryl-CoA epimerase: fadJ_2.
- Acetoacetyl-CoA => Acetyl-CoA. 2 Acetyl-CoA <=> CoA + Acetoacetyl-CoA (R00238, EC 2.3.1.9). Catalysed by acetyl-CoA C-acetyltransferase: fadI (DSM104440_00101), pcaF (DSM104440_00716), thlA (DSM104440_01781).
- 5-Hydroxyindoleacetaldehyde => 5-Hydroxyindoleacetate. 5-Hydroxyindoleacetaldehyde + NAD+ + H2O <=> 5-Hydroxyindoleacetate + H+ + NADH (R04903, EC 1.2.1.3). Catalysed by aldehyde dehydrogenase (NAD+): betB_2.
